Organism: Chenopodium quinoa
Source: MapMan bin assignment (PLAZA 5.0)

Subgroup 1 (17):
AUR62019405, AUR62032964, LOC110700529, AUR62012498, LOC110731303, LOC110702096, AUR62006165, AUR62032967, AUR62000792, AUR62014694, LOC110726512, LOC110702095, LOC110716390, LOC110716391, LOC110728617, AUR62005174, AUR62012746

Subgroup 2 (2):
- AUR62010670
- LOC110702435 (lysine-specific demethylase 5D-like)

Subgroup 3 (5):
AUR62036308 LOC110706617 AUR62044676 LOC110709663 LOC110739852

Subgroup 4 (4):
- AUR62004834
- AUR62011852
- LOC110733098 (putative lysine-specific demethylase JMJ16)
- LOC110704555 (lysine-specific demethylase JMJ18-like)

Subgroup 5 (2):
LOC110730121 LOC110732606

Subgroup 6 (4):
LOC110687882 LOC110694504 LOC110712632 LOC110726827

Subgroup 7 (2):
LOC110700360, LOC110727603

MapMan bin: Chromatin organisation > post-translational histone modification > histone lysine methylation > JmjC group histone demethylase activities
Identifier: 12.3.3.8
Parent bin: Chromatin organisation > post-translational histone modification > histone lysine methylation
Child terms with annotated genes: Chromatin organisation > post-translational histone modification > histone lysine methylation > JmjC group histone demethylase activities > histone demethylase (KDM3) (17); Chromatin organisation > post-translational histone modification > histone lysine methylation > JmjC group histone demethylase activities > histone demethylase (KDM5) (2); Chromatin organisation > post-translational histone modification > histone lysine methylation > JmjC group histone demethylase activities > histone demethylase (JMJD6) (5); Chromatin organisation > post-translational histone modification > histone lysine methylation > JmjC group histone demethylase activities > histone demethylase (PKDM7) (4); Chromatin organisation > post-translational histone modification > histone lysine methylation > JmjC group histone demethylase activities > histone demethylase (PKDM8) (2); Chromatin organisation > post-translational histone modification > histone lysine methylation > JmjC group histone demethylase activities > histone demethylase (PKDM9) (4); Chromatin organisation > post-translational histone modification > histone lysine methylation > JmjC group histone demethylase activities > histone demethylase (PKDM11) (2)
